MapMan bin: Amino acid metabolism > biosynthesis > shikimate family > phenylalanine and tyrosine > arogenate dehydratase (ADT)
Species: Amborella trichopoda
Database: MapMan bin assignment (PLAZA 5.0)
Identifier: 4.1.5.2.4
Parent bin: Amino acid metabolism > biosynthesis > shikimate family > phenylalanine and tyrosine

Genes assigned to this bin (4):
- ATR0693G304
- ATR0794G109
- ATR0820G120
- ATR1159G064
